Transport, extracellular in Nitrosomonas cryotolerans ATCC 49181
Subsystem of EMBL GEMs Nitrosomonas cryotolerans ATCC 49181, a genome-scale metabolic model of Nitrosomonas cryotolerans ATCC 49181. It holds 23 reactions and 14 genes.
The model file names no subsystems; reactions are grouped by the subsystem or pathway that their identifiers have in BiGG, VMH, KEGG or MetaCyc, so a group may be only a fragment of its pathway.

reaction | equation | compartment | EC | gene rule | PMID
ABUTt2r: 4 aminobutyrate reversible transport in via proton symport | 4-Aminobutanoate [extracellular space] + H+ [extracellular space] <=> 4-Aminobutanoate [cytosol] + H+ [cytosol] | several | - | - | -
ACALDt: Acetaldehyde reversible transport | Acetaldehyde [extracellular space] <=> Acetaldehyde [cytosol] | several | - | none (spontaneous) | -
ALAt2r: L alanine reversible transport via proton symport | L-Alanine [extracellular space] + H+ [extracellular space] <=> L-Alanine [cytosol] + H+ [cytosol] | several | - | WP_036572508.1 | -
ALAt4: Alanine-Sodium symporter | L-Alanine [extracellular space] + Sodium [extracellular space] => L-Alanine [cytosol] + Sodium [cytosol] | several | - | WP_036572508.1 | -
BZt: Benzoate transport (diffusion) | Benzoate [extracellular space] <=> Benzoate [cytosol] | several | - | none (spontaneous) | -
CO2t: CO2 transporter via diffusion | CO2 [extracellular space] <=> CO2 [cytosol] | several | - | none (spontaneous) | -
ETHAt: Ethanolamine transport via diffusion  extracellular | Ethanolamine [extracellular space] <=> Ethanolamine [cytosol] | several | - | - | -
GLYt2r: Glycine reversible transport via proton symport | Glycine [extracellular space] + H+ [extracellular space] <=> Glycine [cytosol] + H+ [cytosol] | several | - | WP_036572508.1 | -
H2Ot: H2O transport via diffusion | H2O [extracellular space] <=> H2O [cytosol] | several | - | none (spontaneous) | -
H2St | Hydrogen sulfide [extracellular space] <=> Hydrogen sulfide [cytosol] | several | - | none (spontaneous) | -
INDOLEt2r: Indole transport via proton symport, reversible | H+ [extracellular space] + Indole [extracellular space] <=> H+ [cytosol] + Indole [cytosol] | several | - | - | -
Kt2r: Potassium reversible transport  via proton symport | H+ [extracellular space] + Potassium [extracellular space] => H+ [cytosol] + Potassium [cytosol] | several | - | WP_028461219.1 or WP_028462466.1 | -
MEOHt2: Methanol diffusion | Methanol [extracellular space] <=> Methanol [cytosol] | several | - | - | -
NAt3_1: Sodium proton antiporter  HNA is 11 | Sodium [cytosol] + H+ [extracellular space] => H+ [cytosol] + Sodium [extracellular space] | several | - | WP_028460599.1 or WP_028460600.1 or WP_028460601.1 or WP_028460602.1 or WP_028460603.1 or WP_036574133.1 or WP_051537471.1 | -
NH4t: Ammonia reversible transport | Ammonium [extracellular space] <=> Ammonium [cytosol] | several | - | none (spontaneous) | -
NOt: NO transport (diffusion) | Nitric oxide [extracellular space] <=> Nitric oxide [cytosol] | several | - | - | -
O2t: O2 transport  diffusion | O2 [extracellular space] <=> O2 [cytosol] | several | - | none (spontaneous) | -
PIt2r: Phosphate reversible transport via symport | H+ [extracellular space] + Phosphate [extracellular space] <=> H+ [cytosol] + Phosphate [cytosol] | several | - | WP_051537669.1 | -
PTRCORNt7: Putrescine/ornithine antiporter | Ornithine [cytosol] + Putrescine [extracellular space] <=> Putrescine [cytosol] + Ornithine [extracellular space] | several | - | - | -
SO4t4_2: SO4t4 2 | 2 Sodium [extracellular space] + Sulfate [extracellular space] => 2 Sodium [cytosol] + Sulfate [cytosol] | several | - | WP_028461950.1 | -
SPMDt3: Spermidine transport out via proton antiport | Spermidine [cytosol] + H+ [extracellular space] => H+ [cytosol] + Spermidine [extracellular space] | several | - | WP_036573701.1 | -
SUCCt2r: Succinate transport via proton symport | H+ [extracellular space] + Succinate [extracellular space] <=> H+ [cytosol] + Succinate [cytosol] | several | - | WP_051537654.1 | -
XTSNt2: Xanthosine transport in via proton symport | H+ [extracellular space] + Xanthosine [extracellular space] <=> H+ [cytosol] + Xanthosine [cytosol] | several | - | - | -